A KEGG organism pathway
Organism: Methanothermus fervidus (Prokaryotes > Archaea > Methanobacteriota > Methanothermus)
Derived from the reference map by orthology, which does not show that the pathway is active here.

[Reaction sequence 1 (genes listed for only part of it)]
(1) 5-Phospho-alpha-D-ribose 1-diphosphate <=> 1-(5-Phospho-D-ribosyl)-ATP. 1-(5-Phospho-D-ribosyl)-ATP + Diphosphate <=> ATP + 5-Phospho-alpha-D-ribose 1-diphosphate (R01071, EC 2.4.2.17). Catalysed by ATP phosphoribosyltransferase: Mfer_0737.
(2) 1-(5-Phospho-D-ribosyl)-ATP => Phosphoribosyl-AMP. 1-(5-Phospho-D-ribosyl)-ATP + H2O <=> Phosphoribosyl-AMP + Diphosphate (R04035, EC 3.6.1.31). Catalysed by phosphoribosyl-ATP pyrophosphohydrolase: Mfer_1228.
(3) Phosphoribosyl-AMP => 5-(5-Phospho-D-ribosylaminoformimino)-1-(5-phosphoribosyl)-imidazole-4-carboxamide. Phosphoribosyl-AMP + H2O <=> 5-(5-Phospho-D-ribosylaminoformimino)-1-(5-phosphoribosyl)-imidazole-4-carboxamide (R04037, EC 3.5.4.19). Catalysed by phosphoribosyl-AMP cyclohydrolase: Mfer_1190.
(4) 5-(5-Phospho-D-ribosylaminoformimino)-1-(5-phosphoribosyl)-imidazole-4-carboxamide <=> N-(5'-Phospho-D-1'-ribulosylformimino)-5-amino-1-(5''-phospho-D-ribosyl)-4-imidazolecarboxamide (R04640, EC 5.3.1.16). Catalysed by phosphoribosylformimino-5-aminoimidazole carboxamide ribotide isomerase: Mfer_0151, Mfer_1173.
(5) N-(5'-Phospho-D-1'-ribulosylformimino)-5-amino-1-(5''-phospho-D-ribosyl)-4-imidazolecarboxamide => D-erythro-1-(Imidazol-4-yl)glycerol 3-phosphate. N-(5'-Phospho-D-1'-ribulosylformimino)-5-amino-1-(5''-phospho-D-ribosyl)-4-imidazolecarboxamide + L-Glutamine <=> D-erythro-1-(Imidazol-4-yl)glycerol 3-phosphate + 1-(5'-Phosphoribosyl)-5-amino-4-imidazolecarboxamide + L-Glutamate (R04558, EC 4.3.2.10). Catalysed by imidazole glycerol-phosphate synthase subunit HisF: Mfer_0069; imidazole glycerol-phosphate synthase subunit HisH: Mfer_0360.
(6) D-erythro-1-(Imidazol-4-yl)glycerol 3-phosphate => 3-(Imidazol-4-yl)-2-oxopropyl phosphate. D-erythro-1-(Imidazol-4-yl)glycerol 3-phosphate <=> 3-(Imidazol-4-yl)-2-oxopropyl phosphate + H2O (R03457, EC 4.2.1.19). Catalysed by imidazoleglycerol-phosphate dehydratase: Mfer_0323.
(7) 3-(Imidazol-4-yl)-2-oxopropyl phosphate <=> L-Histidinol phosphate. L-Histidinol phosphate + 2-Oxoglutarate <=> 3-(Imidazol-4-yl)-2-oxopropyl phosphate + L-Glutamate (R03243, EC 2.6.1.9). Catalysed by histidinol-phosphate aminotransferase: Mfer_0128.
(8) L-Histidinol phosphate => L-Histidinol. Reaction R03013. No gene is listed for this step.
(9) L-Histidinol => L-Histidinal. L-Histidinol + NAD+ <=> L-Histidinal + NADH + H+ (R03012, EC 1.1.1.23). Catalysed by histidinol dehydrogenase: Mfer_0590.
(10) L-Histidinal => L-Histidine. L-Histidinal + H2O + NAD+ <=> L-Histidine + NADH + H+ (R01163, EC 1.1.1.23). Catalysed by histidinol dehydrogenase: Mfer_0590.

This pathway is Histidine metabolism - Methanothermus fervidus.
KEGG pathway mfv00340
Class: Metabolism > Amino acid metabolism
